# Rpa2
Organism: Mus musculus (translated from human by orthology)
Evidence: text mining, prediction, high-throughput screens or automatic expansion of pathway diagrams; not curated as such by hand
Identifier: Q62193
Protein name: Replication protein A 32 kDa subunit

Text-mined or predicted regulation:
- Fbh1 (F-box DNA helicase 1) acts on Rpa2 [REACH; PMID 23319600]
- Gsk3b (Glycogen synthase kinase-3 beta) acts on Rpa2 [NetworKIN; PMID 17570479]
- Herc2 (E3 ubiquitin-protein ligase HERC2) acts on Rpa2 [REACH; PMID 31582797]
- Mapk14 (Mitogen-activated protein kinase 14) acts on Rpa2 [NetworKIN; PMID 17570479]
- Msh3 acts on Rpa2 [REACH; PMID 26212458]
- Nbn (Nibrin) acts on Rpa2 [REACH; PMID 23684611]
- Prkca acts on Rpa2 [NetworKIN; PMID 17570479]
- Rbbp8 (DNA endonuclease RBBP8) acts on Rpa2 [REACH; PMID 23684611]
- Rrm1 (Ribonucleoside-diphosphate reductase large subunit) acts on Rpa2 [REACH; PMID 25375241]
- Rrm2 (Ribonucleoside-diphosphate reductase subunit M2) acts on Rpa2 [REACH; PMID 25375241]
- Smg7 (Nonsense-mediated mRNA decay factor SMG7) acts on Rpa2 [REACH; PMID 33820915]
- Tp53 (Cellular tumor antigen p53) acts on Rpa2 [REACH; PMID 29874588]
- E2f4 (Transcription factor E2F4) regulates transcription of Rpa2 [HTRIdb, PAZAR, DoRothEA confidence D; PMID 17531812, 21247883]
- Transcription factors without a cited paper, each regulates transcription of Rpa2: Cebpa, Ets1, Fos, Gata3 [PAZAR, DoRothEA confidence D]; E2f6, Max, Setdb1, Yy1 [ENCODE-proximal]
- Phosphorylation at Ser4 by Atr [REACH, RLIMS-P; PMID 21918226, 22977173, 23684611, 24819595]; Atm [REACH, RLIMS-P; PMID 21918226, 22977173]; Herc2 [REACH; PMID 31582797]; Fbh1 [REACH; PMID 23319600]; Rpa2 [REACH; PMID 31913317]
- Phosphorylation at Ser8 by Atr [REACH, RLIMS-P; PMID 21918226, 23684611, 24819595, 26271993]; Atm [REACH; PMID 21918226]; Herc2 [REACH; PMID 31582797]; Fbh1 [REACH; PMID 23319600]; Rpa2 [REACH; PMID 31913317]; Prkca [KEA; PMID 17570479]
- Phosphorylation at Ser11 by Map3k7 [PhosphoNetworks]
- Phosphorylation at Ser12 by Atm [REACH; PMID 22977173]; Prkci [PhosphoNetworks]
- Phosphorylation at Ser23 by Atr [REACH, RLIMS-P; PMID 22977173, 24819595]; Mapk14 [KEA; PMID 17570479]; Prkci [PhosphoNetworks]; Cdk4 [PhosphoNetworks]; Cdk6 [PhosphoNetworks]; Cdk7 [PhosphoNetworks]; Mapk8 [PhosphoNetworks]; Mapk9 [PhosphoNetworks]
- Phosphorylation at Ser29 by Atr [REACH; PMID 21664290, 24819595]; Gsk3b [KEA; PMID 17570479]; Mapk14 [KEA; PMID 17570479]; Map3k7 [PhosphoNetworks]; Cdk4 [PhosphoNetworks]; Cdk6 [PhosphoNetworks]; Cdk7 [PhosphoNetworks]; Mapk8 [PhosphoNetworks]; Mapk9 [PhosphoNetworks]
- Phosphorylation at Ser33 by Atm [REACH; PMID 20860841, 22977173, 31225502]; Rbbp8 [REACH; PMID 23684611]; Nbn [REACH; PMID 23684611]; Tp53 [REACH; PMID 29874588]; Rrm1 [REACH; PMID 25375241]; Rrm2 [REACH; PMID 25375241]; Msh3 [REACH; PMID 26212458]; Smg7 [REACH; PMID 33820915]; Herc2 [REACH; PMID 31582797]; Rfwd3 [REACH; PMID 31582797]; Wee1 [PhosphoNetworks]